A KEGG organism pathway
Organism: Macrobrachium rosenbergii (giant freshwater prawn) (Eukaryotes > Animals > other Arthropods > Crustaceans)
Genes are placed on KEGG's reference pathway by orthology. The organism may not use every step.
Only part of this genome's gene assignments is listed here.

Genes
* 136851519: proteasome subunit alpha type-1-like [K02725; EC 3.4.25.1]
* Prosalpha2 (136835371): (RefSeq) proteasome subunit alpha type-2 [K02726; EC 3.4.25.1]
* Prosalpha7 (136835177): (RefSeq) proteasome subunit alpha type-3 [K02727; EC 3.4.25.1]
* Prosalpha3 (136839548): (RefSeq) proteasome subunit alpha type-4 [K02728; EC 3.4.25.1]
* 136848017: proteasome subunit alpha type-6-like [K02730; EC 3.4.25.1]
* Prosalpha4 (136853162): (RefSeq) proteasome subunit alpha type-7 [K02731; EC 3.4.25.1]
* Prosbeta6 (136853530): (RefSeq) proteasome subunit beta type-1 [K02732; EC 3.4.25.1]
* 136825372: proteasome subunit beta type-2-like [K02734; EC 3.4.25.1]
* Prosbeta3 (136842458): (RefSeq) proteasome subunit beta type-3 [K02735; EC 3.4.25.1]
* Prosbeta7 (136849761): (RefSeq) proteasome subunit beta type-4 [K02736; EC 3.4.25.1]
* 136847796: proteasome subunit beta type-5-like [K02737; EC 3.4.25.1]
* Prosbeta1 (136855606): (RefSeq) proteasome subunit beta type-6 [K02738; EC 3.4.25.1]
* Prosbeta2 (136854625): (RefSeq) proteasome subunit beta type-7 [K02739; EC 3.4.25.1]
* Rpn1 (136832542): 26S proteasome regulatory subunit N1 [K03028]
* Rpn10 (136833147): 26S proteasome regulatory subunit N10 [K03029]
* Rpn11 (136844460): 26S proteasome regulatory subunit N11 [K03030]
* 136840941: 26S proteasome regulatory subunit N12 [K03031]
* Rpn2 (136830296): 26S proteasome regulatory subunit N2 [K03032]
* Rpn3 (136832590): 26S proteasome regulatory subunit N3 [K03033]
* Rpn5 (136836435): 26S proteasome regulatory subunit N5 [K03035]
* Rpn6 (136838684): 26S proteasome regulatory subunit N6 [K03036]
* 136856457: 26S proteasome regulatory subunit N6 [K03036]
* Rpn7 (136848630): 26S proteasome regulatory subunit N7 [K03037]
* Rpn8 (136845945): 26S proteasome regulatory subunit N8 [K03038]
* Rpn9 (136845100): 26S proteasome regulatory subunit N9 [K03039]
* Rpt1 (136832546): 26S proteasome regulatory subunit T1 [K03061]
* Rpt2 (136828016): 26S proteasome regulatory subunit T2 [K03062]
* 136846166: 26S proteasome regulatory subunit T3 [K03063]
* 136851356: 26S proteasome regulatory subunit 10B-like [K03064]
* Rpt5 (136846633): 26S proteasome regulatory subunit T5 [K03065]
* Rpt6 (136826134): 26S proteasome regulatory subunit T6 [K03066]
* 136841453: 26S proteasome regulatory subunit N13 [K06691]
* 136845716: 26S proteasome regulatory subunit N4 [K06693]
* REG (136836278): proteasome activator subunit 3 (PA28 gamma) [K06698]
* 136850791: proteasome activator subunit 4 [K06699]
* Pomp (136830720): proteasome maturation protein [K11599]

Name of this pathway: Proteasome - Macrobrachium rosenbergii (giant freshwater prawn)
KEGG pathway mrj03050
Class: Genetic Information Processing > Folding, sorting and degradation

The proteasome is a protein-destroying apparatus involved in many essential cellular functions, such as regulation of cell cycle, cell differentiation, signal transduction pathways, antigen processing for appropriate immune responses, stress signaling, inflammatory responses, and apoptosis. It is capable of degrading a variety of cellular proteins in a rapid and timely fashion and most substrate proteins are modified by ubiquitin before their degradation by the proteasome. The proteasome is a large protein complex consisting of a proteolytic core called the 20S particle and ancillary factors that regulate its activity in various ways. The most common form is the 26S proteasome containing one 20S core particle and two 19S regulatory particles that enable the proteasome to degrade ubiquitinated proteins by an ATP-dependent mechanism. Another form is the immunoproteasome containing two 11S regulatory particles, PA28 alpha and PA28 beta, which are induced by interferon gamma under the conditions of intensified immune response. Other regulatory particles include PA28 gamma and PA200. Although PA28 gamma also belongs to a family of activators of the 20S proteasome, it is localized within the nucleus and forms a homoheptamer. PA28 gamma has been implicated in the regulation of cell cycle progression and apoptosis. PA200 has been identified as a large nuclear protein that stimulates proteasomal hydrolysis of peptides.
